Chorismate biosynthesis in Brucella gallinifaecis

Class: Metabolic intermediate biosynthesis. Proteins placed by automatic annotation (unreviewed entries).

Sub-pathway: chorismate from D-erythrose 4-phosphate and phosphoenolpyruvate
Step 2 of 7: 3-dehydroquinate synthase (EC 4.2.3.4). Genes: aroB (FHY56_12665, A0A502BMJ4)
  7-phospho-2-dehydro-3-deoxy-D-arabino-heptonate = 3-dehydroquinate + phosphate [RHEA:21968]
Step 3 of 7: 3-dehydroquinate dehydratase (EC 4.2.1.10). Genes: aroQ (FHY56_10935, A0A502BNK4)
  3-dehydroquinate = 3-dehydroshikimate + H2O [RHEA:21096]
Step 4 of 7: shikimate dehydrogenase (NADP(+)) (EC 1.1.1.25). Genes: aroE (FHY56_15525, A0A502BKL8)
  shikimate + NADP(+) = 3-dehydroshikimate + NADPH + H(+) [RHEA:17737]
Step 5 of 7: shikimate kinase (EC 2.7.1.71). Genes: aroK (FHY56_12670, A0A502BK56)
  shikimate + ATP = 3-phosphoshikimate + ADP + H(+) [RHEA:13121]
Step 6 of 7: 3-phosphoshikimate 1-carboxyvinyltransferase (EC 2.5.1.19). Genes: aroA (FHY56_08830, A0A502BQP0)
  3-phosphoshikimate + phosphoenolpyruvate = 5-O-(1-carboxyvinyl)-3-phosphoshikimate + phosphate [RHEA:21256]
Step 7 of 7: chorismate synthase (EC 4.2.3.5). Genes: aroC (FHY56_05840, A0A502BQS6)
  5-O-(1-carboxyvinyl)-3-phosphoshikimate = chorismate + phosphate [RHEA:21020]
